One subsystem of KBase model GCF_000147815.2, a genome-scale metabolic model of Streptomyces violaceusniger Tu 4113: 3 reactions and 2 genes.
The model file names no subsystems; reactions are grouped by the subsystem or pathway that their identifiers have in BiGG, VMH, KEGG or MetaCyc, so a group may be only a fragment of its pathway.

reaction | equation | compartment | EC | gene rule | PMID
D-Gluconate:NADP+ 5-oxidoreductase | NADP + GLCN <-> NADPH + H+ + 5-Dehydrogluconate | cytosol | 1.1.1.69 | STRVI_RS40470 | -
L-Idonate:NADP oxidoreductase | NADP + L-Idonate <-> NADPH + H+ + 5-Dehydrogluconate | cytosol | 1.1.1.128, 1.1.1.264 | STRVI_RS40465 | -
L-Idonate:NAD oxidoreductase | NAD + L-Idonate <-> NADH + H+ + 5-Dehydrogluconate | cytosol | 1.1.1.264, 1.1.1.366 | STRVI_RS40465 | -

Genes: STRVI_RS40470, STRVI_RS40465

Subsystem: L-idonate degradation